Coenzyme A biosynthesis in Celeribacter indicus

Class: Cofactor biosynthesis. Proteins placed by automatic annotation (unreviewed entries).

Sub-pathway: CoA from (R)-pantothenate
Step 1 of 5: pantothenate kinase (EC 2.7.1.33). Genes: coaX (P73_3427, A0A0B5E763)
  (R)-pantothenate + ATP = (R)-4'-phosphopantothenate + ADP + H(+) [RHEA:16373]
Step 3 of 5: phosphopantothenoylcysteine decarboxylase (EC 4.1.1.36); phosphopantothenate--cysteine ligase (CTP) (EC 6.3.2.5). Genes: coaBC (P73_3823, A0A0B5DYL8)
  N-[(R)-4-phosphopantothenoyl]-L-cysteine + H(+) = (R)-4'-phosphopantetheine + CO2 [RHEA:16793]
  (R)-4'-phosphopantothenate + L-cysteine + CTP = N-[(R)-4-phosphopantothenoyl]-L-cysteine + CMP + diphosphate + H(+) [RHEA:19397]
Step 4 of 5: pantetheine-phosphate adenylyltransferase (EC 2.7.7.3). Genes: coaD (P73_1561, A0A0B5DZW7)
  (R)-4'-phosphopantetheine + ATP + H(+) = 3'-dephospho-CoA + diphosphate [RHEA:19801]
Step 5 of 5: dephospho-CoA kinase (EC 2.7.1.24). Genes: coaE (P73_0205, A0A0B5DUL2)
  3'-dephospho-CoA + ATP = ADP + CoA + H(+) [RHEA:18245]
